Tetrahydrofolate interconversion in Nitratireductor aquibiodomus

Class: One-carbon metabolism. Proteins placed by automatic annotation (unreviewed entries).

Member: glycine hydroxymethyltransferase (EC 2.1.2.1); D-alanine 2-hydroxymethyltransferase (EC 2.1.2.7). Genes: glyA (SAMN05216452_0026, A0A1H4IK50)
  (6R)-5,10-methylene-5,6,7,8-tetrahydrofolate + glycine + H2O = (6S)-5,6,7,8-tetrahydrofolate + L-serine [RHEA:15481]
  (6R)-5,10-methylene-5,6,7,8-tetrahydrofolate + D-alanine + H2O = 2-methylserine + (6S)-5,6,7,8-tetrahydrofolate [RHEA:10064]
Member: methylenetetrahydrofolate reductase (NADH) (EC 1.5.1.54); methylenetetrahydrofolate reductase [NAD(P)H] (EC 1.5.1.20). Genes: SAMN05216452_0792 (A0A1H4IZZ6), SAMN05216452_0924 (A0A1H4J2L2)
  (6S)-5-methyl-5,6,7,8-tetrahydrofolate + NAD(+) = (6R)-5,10-methylene-5,6,7,8-tetrahydrofolate + NADH + H(+) [RHEA:19821]
Member: formate--tetrahydrofolate ligase (EC 6.3.4.3). Genes: fhs (SAMN05216452_1156, A0A1H4JA26)
  (6S)-5,6,7,8-tetrahydrofolate + formate + ATP = (6R)-10-formyltetrahydrofolate + ADP + phosphate [RHEA:20221]
Member: methylenetetrahydrofolate dehydrogenase (NADP(+)) (EC 1.5.1.5); methenyltetrahydrofolate cyclohydrolase (EC 3.5.4.9). Genes: folD (SAMN05216452_3134, A0A1H4M3P4)
  (6R)-5,10-methylene-5,6,7,8-tetrahydrofolate + NADP(+) = (6R)-5,10-methenyltetrahydrofolate + NADPH [RHEA:22812]
  (6R)-5,10-methenyltetrahydrofolate + H2O = (6R)-10-formyltetrahydrofolate + H(+) [RHEA:23700]
